Organism: Pantoea cypripedii. Proteins placed by automatic annotation (unreviewed entries).

Sub-pathway: (R)-pantoate from 3-methyl-2-oxobutanoate
Step 1 of 2: 3-methyl-2-oxobutanoate hydroxymethyltransferase (EC 2.1.2.11). Genes: panB (HA50_03715, A0A1X1ER81)
  (6R)-5,10-methylene-5,6,7,8-tetrahydrofolate + 3-methyl-2-oxobutanoate + H2O = 2-dehydropantoate + (6S)-5,6,7,8-tetrahydrofolate [RHEA:11824]
Step 2 of 2: 2-dehydropantoate 2-reductase (EC 1.1.1.169). Genes: HA50_23905 (A0A1X1EL50), HA50_04635 (A0A1X1ERS4), HA50_12455 (A0A1X1EVQ3), HA50_14545 (A0A1X1EX97)
  (R)-pantoate + NADP(+) = 2-dehydropantoate + NADPH + H(+) [RHEA:16233]

Sub-pathway: beta-alanine from L-aspartate
Step 1 of 1: aspartate 1-decarboxylase (EC 4.1.1.11). Genes: panD (HA50_03705, A0A1X1ER75)
  L-aspartate + H(+) = beta-alanine + CO2 [RHEA:19497]

Sub-pathway: (R)-pantothenate from (R)-pantoate and beta-alanine
Step 1 of 1: pantoate--beta-alanine ligase (AMP-forming) (EC 6.3.2.1). Genes: panC (HA50_03710, A0A1X1ER73)
  (R)-pantoate + beta-alanine + ATP = (R)-pantothenate + AMP + diphosphate + H(+) [RHEA:10912]

Pathway: (R)-pantothenate biosynthesis (cofactor biosynthesis) in Pantoea cypripedii.
